Acetoin degradation in Candidatus Methylomirabilis lanthanidiphila

Class: Ketone degradation. Proteins placed by automatic annotation (unreviewed entries).

Other members. Genes: MELA_00186 (A0A564ZH06)
